A KEGG organism pathway
Organism: Anaerolinea thermophila (Prokaryotes > Bacteria > Chloroflexota > Anaerolinea)
Projected from a reference pathway through KEGG orthologs, so not all of it need apply to this organism.

Reaction sequence 1:
Step 1: beta-D-Glucose 6-phosphate => D-Glucono-1,5-lactone 6-phosphate. beta-D-Glucose 6-phosphate + NADP+ <=> D-Glucono-1,5-lactone 6-phosphate + NADPH + H+ (R02736, EC 1.1.1.363, 1.1.1.49). Catalysed by glucose-6-phosphate 1-dehydrogenase: zwf (ANT_18590). Alternatively: beta-D-Glucose 6-phosphate + NAD+ <=> D-Glucono-1,5-lactone 6-phosphate + NADH + H+ (R10907, EC 1.1.1.363). Catalysed by glucose-6-phosphate 1-dehydrogenase: zwf.
Step 2: D-Glucono-1,5-lactone 6-phosphate => 6-Phospho-D-gluconate. D-Glucono-1,5-lactone 6-phosphate + H2O <=> 6-Phospho-D-gluconate (R02035, EC 3.1.1.31). Catalysed by 6-phosphogluconolactonase: ANT_14970; 6-phosphogluconolactonase: ANT_18740.
Step 3: 6-Phospho-D-gluconate => D-Ribulose 5-phosphate. 6-Phospho-D-gluconate + NADP+ <=> D-Ribulose 5-phosphate + CO2 + NADPH + H+ (R01528, EC 1.1.1.44). Catalysed by 6-phosphogluconate dehydrogenase: gnd (ANT_01430). Alternatively: 6-Phospho-D-gluconate + NAD+ <=> D-Ribulose 5-phosphate + CO2 + NADH + H+ (R10221, EC 1.1.1.343). Catalysed by 6-phosphogluconate dehydrogenase: gnd.
Step 4: D-Ribulose 5-phosphate <=> D-Xylulose 5-phosphate (R01529, EC 5.1.3.1). Catalysed by ribulose-phosphate 3-epimerase: rpe (ANT_15220).
Step 5: From the product of step 3: D-Ribulose 5-phosphate <=> D-Ribose 5-phosphate. D-Ribose 5-phosphate <=> D-Ribulose 5-phosphate (R01056, EC 5.3.1.6). Catalysed by ribose 5-phosphate isomerase B: ANT_07010, rpiB (ANT_18070).
Step 6: D-Ribose 5-phosphate + D-Xylulose 5-phosphate <=> Sedoheptulose 7-phosphate + D-Glyceraldehyde 3-phosphate. Sedoheptulose 7-phosphate + D-Glyceraldehyde 3-phosphate <=> D-Ribose 5-phosphate + D-Xylulose 5-phosphate (R01641, EC 2.2.1.1). Catalysed by transketolase: tkt (ANT_18080).
Step 7: Sedoheptulose 7-phosphate + D-Glyceraldehyde 3-phosphate <=> D-Erythrose 4-phosphate + D-Fructose 6-phosphate (R08575, EC 2.2.1.2). Catalysed by transaldolase / glucose-6-phosphate isomerase: tal_pgi (ANT_18060).
Step 8: D-Erythrose 4-phosphate + D-Xylulose 5-phosphate <=> D-Fructose 6-phosphate + D-Glyceraldehyde 3-phosphate. D-Fructose 6-phosphate + D-Glyceraldehyde 3-phosphate <=> D-Erythrose 4-phosphate + D-Xylulose 5-phosphate (R01067, EC 2.2.1.1). Catalysed by transketolase: tkt.
Step 9: D-Fructose 6-phosphate <=> alpha-D-Glucose 6-phosphate. alpha-D-Glucose 6-phosphate <=> D-Fructose 6-phosphate (R13199, EC 5.3.1.9). Catalysed by transaldolase / glucose-6-phosphate isomerase: tal_pgi; glucose/mannose-6-phosphate isomerase: ANT_14150.
Step 10: alpha-D-Glucose 6-phosphate <=> beta-D-Glucose 6-phosphate (R02739, EC 5.3.1.9). Catalysed by transaldolase / glucose-6-phosphate isomerase: tal_pgi; glucose/mannose-6-phosphate isomerase: ANT_14150.

Reaction sequence 2 (genes listed for only part of it):
Step 1: D-Ribulose 5-phosphate + Formaldehyde <=> D-arabino-Hex-3-ulose 6-phosphate. Reaction R05338. No gene is listed for this step.
Step 2: D-arabino-Hex-3-ulose 6-phosphate <=> D-Fructose 6-phosphate. Reaction R05339. No gene is listed for this step.
Step 3: D-Fructose 6-phosphate => D-Fructose 1,6-bisphosphate. ATP + D-Fructose 6-phosphate <=> ADP + D-Fructose 1,6-bisphosphate (R00756, EC 2.7.1.11). Catalysed by 6-phosphofructokinase 1: pfkA (ANT_01840); ATP-dependent phosphofructokinase / diphosphate-dependent phosphofructokinase: ANT_11590.
Step 4: D-Fructose 1,6-bisphosphate <=> D-Glyceraldehyde 3-phosphate. D-Fructose 1,6-bisphosphate <=> Glycerone phosphate + D-Glyceraldehyde 3-phosphate (R01068, EC 4.1.2.13). Catalysed by fructose 1,6-bisphosphate aldolase/phosphatase: ANT_26710; fructose-bisphosphate aldolase, class II: fba (ANT_11600), ANT_24660.

Further reactions:
- D-Ribose 5-phosphate <=> 5-Phospho-alpha-D-ribose 1-diphosphate. ATP + D-Ribose 5-phosphate <=> AMP + 5-Phospho-alpha-D-ribose 1-diphosphate (R01049, EC 2.7.6.1). Catalysed by ribose-phosphate pyrophosphokinase: prs (ANT_12630).
- D-Glyceraldehyde => D-Glycerate. D-Glyceraldehyde + H2O + Oxidized ferredoxin <=> D-Glycerate + H+ + Reduced ferredoxin (R08571, EC 1.2.7.5). Catalysed by aldehyde:ferredoxin oxidoreductase: ANT_16440, ANT_14670, ANT_17220.
- D-Fructose 6-phosphate <=> D-Fructose 1,6-bisphosphate. Diphosphate + D-Fructose 6-phosphate <=> Orthophosphate + D-Fructose 1,6-bisphosphate (R00764, EC 2.7.1.90). Catalysed by ATP-dependent phosphofructokinase / diphosphate-dependent phosphofructokinase: ANT_11590.
- D-Fructose 1,6-bisphosphate => D-Fructose 6-phosphate. D-Fructose 1,6-bisphosphate + H2O <=> D-Fructose 6-phosphate + Orthophosphate (R00762, EC 3.1.3.11). Catalysed by fructose 1,6-bisphosphate aldolase/phosphatase: ANT_26710; fructose-1,6-bisphosphatase II: glpX (ANT_02050).
- alpha-D-Glucose 6-phosphate <=> beta-D-Fructose 6-phosphate (R02740, EC 5.3.1.9). Catalysed by transaldolase / glucose-6-phosphate isomerase: tal_pgi; glucose/mannose-6-phosphate isomerase: ANT_14150.
- D-Gluconic acid => 6-Phospho-D-gluconate. ATP + D-Gluconic acid <=> ADP + 6-Phospho-D-gluconate (R01737, EC 2.7.1.12). Catalysed by gluconokinase: ANT_00180.
- D-Glycerate => 2-Phospho-D-glycerate. D-Glycerate + ATP <=> 2-Phospho-D-glycerate + ADP (R08572, EC 2.7.1.165). Catalysed by glycerate 2-kinase: ANT_25230.
- D-Ribose <=> D-Ribose 5-phosphate. ATP + D-Ribose <=> ADP + D-Ribose 5-phosphate (R01051, EC 2.7.1.15). Catalysed by ribokinase: rbsK (ANT_05420).
- 2-Deoxy-D-ribose 5-phosphate <=> D-Glyceraldehyde 3-phosphate. 2-Deoxy-D-ribose 5-phosphate <=> D-Glyceraldehyde 3-phosphate + Acetaldehyde (R01066, EC 4.1.2.4). Catalysed by deoxyribose-phosphate aldolase: deoC (ANT_19240).
- Deoxyribose <=> 2-Deoxy-D-ribose 5-phosphate. 2-Deoxy-D-ribose 5-phosphate + ADP <=> Deoxyribose + ATP (R02750, EC 2.7.1.15). Catalysed by ribokinase: rbsK.

This pathway is Pentose phosphate pathway - Anaerolinea thermophila.
KEGG pathway atm00030
Class: Metabolism > Carbohydrate metabolism

The pentose phosphate pathway is a process of glucose turnover that produces NADPH as reducing equivalents and pentoses as essential parts of nucleotides. There are two different phases in the pathway. One is irreversible oxidative phase in which glucose-6P is converted to ribulose-5P by oxidative decarboxylation, and NADPH is generated. The other is reversible non-oxidative phase in which phosphorylated sugars are interconverted to generate xylulose-5P, ribulose-5P, and ribose-5P. Phosphoribosyl pyrophosphate (PRPP) formed from ribose-5P is an activated compound used in the biosynthesis of histidine and purine/pyrimidine nucleotides. This pathway map also shows the Entner-Doudoroff pathway where 6-P-gluconate is dehydrated and then cleaved into pyruvate and glyceraldehyde-3P.

Modules complete in this genome:
- Pentose phosphate pathway (Pentose phosphate cycle) (M00004)
- PRPP biosynthesis, ribose-5P => PRPP (M00005)
- Pentose phosphate pathway, oxidative phase, glucose-6P => ribulose-5P (M00006)
- Pentose phosphate pathway, non-oxidative phase, fructose-6P => ribose-5P (M00007)
